Organism: Prunus mume
Source: PlantRegMap
Method: promoter scan with the factor's binding motif, no further support

Genes with the motif in their promoter (325):
LOC103330674 LOC103327437 LOC103331003 LOC103343670 LOC103338564 LOC103323687 LOC103320700 LOC103341393 LOC103330315 LOC103334187 LOC103341490 LOC103339189 LOC103328609 LOC103327999 LOC103339147 LOC103330309 LOC103335991 LOC103332083 LOC103324081 LOC103320886 LOC103339487 LOC107880353 LOC103341456 LOC103332844 LOC107880546
LOC103331782 LOC103336897 LOC103336972 LOC103342268 LOC103340338 LOC103318670 LOC103336583 LOC103334832 LOC103321111 LOC103323091 LOC103322234 LOC103329884 LOC103320189 LOC103343613 LOC103327643 LOC103332855 LOC103319857 LOC103342013 LOC103329093 LOC103320885 LOC103336866 LOC103337678 LOC103322387 LOC103332973 LOC103323397
LOC103343584 LOC103323460 LOC103328143 LOC103339912 LOC103330842 LOC103327436 LOC103335579 LOC107880973 LOC103328432 LOC103339218 LOC103341252 LOC103333684 LOC103336599 LOC103337959 LOC103321739 LOC103326285 LOC103342003 LOC103318585 LOC103330056 LOC103340247 LOC103332618 LOC103323952 LOC103333050 TRNAG-GCC LOC103338696
LOC103318872 LOC103331511 LOC103332974 LOC103325643 LOC103327214 LOC103326492 LOC103338195 LOC103326742 LOC103320336 LOC103334951 LOC103344699 LOC103321600 LOC103340710 LOC103341610 LOC103325021 LOC103330334 LOC103340323 LOC103335864 LOC103319241 LOC103331456 LOC103340063 LOC103329521 LOC103333675 LOC103329288 LOC103342490
LOC103339130 LOC103331200 TRNAH-GUG LOC103320287 LOC103327601 LOC103320348 LOC103341554 LOC103326902 LOC103325991 LOC103332706 LOC103328381 LOC103330185 LOC103337456 LOC103342877 LOC103328731 LOC103319881 LOC103340378 LOC103339711 LOC103342627 LOC103321421 LOC103319191 LOC103332373 LOC103328274 LOC103330862 LOC103320534
LOC103325016 LOC103341253 LOC103339814 LOC103325399 LOC103319148 LOC103342859 LOC103334506 LOC103338998 LOC103336973 LOC103344693 LOC103331472 LOC103328945 LOC103339479 LOC107880089 LOC103329544 LOC103319548 LOC103338498 LOC103332768 LOC103322594 LOC103327558 LOC103324481 LOC103342867 LOC107880100 LOC103323643 LOC103329737
LOC103331020 LOC103338605 TRNAT-AGU LOC103332190 LOC103334362 LOC103343111 LOC103324110 LOC103332937 LOC107880499 LOC103319823 LOC103336822 LOC103335330 LOC103341814 LOC103328328 LOC103334273 LOC103331530 LOC103323588 LOC103330609 LOC103320094 LOC103319797 LOC103319691 LOC103328915 LOC103331698 LOC103336912 LOC103325065
LOC103342869 LOC103321953 LOC103325633 LOC103320463 LOC103339685 LOC103320516 LOC103325153 LOC103342063 LOC103338185 LOC103342911 LOC103339952 LOC103326855 LOC103333922 LOC103340856 LOC103337917 LOC103342419 LOC103338877 LOC103319824 LOC103325994 LOC103336667 LOC103342290 LOC103338375 LOC103331966 LOC103328116 LOC103327737
LOC103342516 LOC103342992 LOC103333229 LOC103338990 LOC103336932 LOC103320632 LOC103324111 LOC103326530 LOC103341134 LOC103336231 LOC103328100 LOC103319042 LOC103321861 LOC103335099 TRNAL-AAG LOC103341905 LOC103320010 LOC103321427 LOC103335629 LOC103343956 LOC103319366 LOC103326930 LOC107881492 LOC103319802 LOC103326481
LOC103323754 LOC103326857 LOC103340642 LOC103324497 LOC103326187 LOC107881126 LOC107881567 LOC103337724 LOC103330776 LOC103340554 LOC103342787 LOC103344484 LOC103320715 LOC103335614 LOC103339278 LOC103337162 LOC103342910 LOC103326994 LOC103328166 LOC107881623 LOC103319160 LOC103323450 LOC103323649 LOC103342142 LOC103320110
LOC103325152 LOC103318969 LOC103322139 LOC103327307 LOC103331406 LOC103342674 LOC103338621 LOC103340428 LOC103342571 LOC103336613 LOC103325041 LOC103338805 LOC103337046 LOC103344565 LOC103340526 LOC103331611 LOC103323834 LOC103319004 LOC103342548 LOC103342666 LOC103322821 LOC103343033 LOC103322260 LOC103330243 LOC103324281
LOC103333962 LOC103319278 LOC103343133 LOC103342448 LOC103336589 LOC103342295 LOC103326682 LOC103330389 LOC103326812 LOC103333427 LOC103320358 LOC103335180 LOC103337051 LOC103328262 LOC103323181 TRNAL-UAG LOC103322061 LOC103335594 LOC103330345 LOC103344485 LOC103321851 LOC103332445 LOC103327029 LOC103343530 LOC103329922
LOC103324651 LOC103337345 LOC103318863 LOC103320139 LOC103321520 LOC103318864 LOC103339160 LOC103320242 LOC103321881 LOC103327122 LOC107880133 LOC103341616 LOC103331005 LOC103318554 LOC103331007 LOC103334894 LOC103323485 LOC103322134 LOC103321958 LOC103326785 LOC103330098 LOC103336995 LOC103340711 LOC103324097 LOC103321242

Regulon: LOC103324692 targets
Product: transcription factor DYT1
